One subsystem of ecModel_batch_curated (Yeast-Species-GEMs, ec_Dekkera_bruxellensis_GEM), a genome-scale metabolic model of Brettanomyces bruxellensis: 17 reactions and 10 genes.

1. aldehyde dehydrogenase (acetylaldehyde, NAD), EC 1.2.1.5
   acetaldehyde + H2O + NAD -> acetate + 2 H+ + NADH  (mitochondrion)
   Genes: Dekkera_bruxellensis@Seq_1901 or A0A3F2Y088_DEKBR or Dekkera_bruxellensis@Seq_5334

2. aldehyde dehydrogenase (acetylaldehyde, NADP), EC 1.2.1.5
   acetaldehyde + H2O + NADP(+) -> acetate + 2 H+ + NADPH  (mitochondrion)
   Genes: Dekkera_bruxellensis@Seq_1901 or A0A3F2Y088_DEKBR or Dekkera_bruxellensis@Seq_5334

3. aldehyde dehydrogenase (indole-3-acetaldehyde, NAD), EC 1.2.1.5
   H2O + indol-3-ylacetaldehyde + NAD -> 2 H+ + indole-3-acetate + NADH  (mitochondrion)
   Genes: Dekkera_bruxellensis@Seq_1901 or A0A3F2Y088_DEKBR or Dekkera_bruxellensis@Seq_5334

4. aldehyde dehydrogenase (indole-3-acetaldehyde, NADP), EC 1.2.1.5
   H2O + indol-3-ylacetaldehyde + NADP(+) -> 2 H+ + indole-3-acetate + NADPH  (mitochondrion)
   Genes: Dekkera_bruxellensis@Seq_1901 or A0A3F2Y088_DEKBR or Dekkera_bruxellensis@Seq_5334

5. Aminobutyraldehyde dehydrogenase, EC 1.2.1.5
   4-aminobutanal + H2O + NAD -> gamma-aminobutyrate + 2 H+ + NADH  (mitochondrion)
   Genes: Dekkera_bruxellensis@Seq_1901 or A0A3F2Y088_DEKBR or Dekkera_bruxellensis@Seq_5334

6. saccharopine dehydrogenase (NADP, L-glutamate forming), EC 1.5.1.10
   H+ + L-allysine + L-glutamate + NADPH -> H2O + L-saccharopine + NADP(+)  (cytoplasm)
   Genes: A0A3F2Y287_DEKBR

7. saccharopine dehydrogenase (NAD, L-lysine forming) (No1)
   H2O + L-saccharopine + NAD + 1.4775e-05 prot_A0A3F2Y6B9 -> 2-oxoglutarate + H+ + L-lysine + NADH  (cytoplasm)
   Genes: A0A3F2Y6B9_DEKBR

8. aldehyde dehydrogenase (acetaldehyde, NADP), EC 1.2.1.4
   acetaldehyde + H2O + NADP(+) -> acetate + 2 H+ + NADPH  (cytoplasm)
   Genes: Dekkera_bruxellensis@Seq_1901 or A0A3F2Y088_DEKBR or Dekkera_bruxellensis@Seq_5334

9. aldehyde dehydrogenase (indole-3-acetaldehyde, NADP), EC 1.2.1.4
   H2O + indol-3-ylacetaldehyde + NADP(+) -> 2 H+ + indole-3-acetate + NADPH  (cytoplasm)
   Genes: Dekkera_bruxellensis@Seq_1901 or A0A3F2Y088_DEKBR or Dekkera_bruxellensis@Seq_5334

10. succinate-semialdehyde dehydrogenase (NADP) (No1)
   H2O + NADP(+) + succinic semialdehyde + 1.2291e-05 prot_A0A3F2Y924 -> 2 H+ + NADPH + succinate  (cytoplasm)
   Genes: A0A3F2Y924_DEKBR

11. acetyl-CoA C-acetyltransferase, EC 2.3.1.9
   2 acetyl-CoA -> acetoacetyl-CoA + CoA  (cytoplasm)
   Genes: A0A3F2Y8B3_DEKBR

12. acetyl-CoA C-acetyltransferase (reversible), EC 2.3.1.9
   acetoacetyl-CoA + CoA -> 2 acetyl-CoA  (cytoplasm)
   Genes: A0A3F2Y8B3_DEKBR

13. acetyl-CoA C-acetyltransferase, EC 2.3.1.9
   2 acetyl-CoA -> acetoacetyl-CoA + CoA  (mitochondrion)
   Genes: A0A3F2Y8B3_DEKBR

14. acetyl-CoA C-acetyltransferase (reversible), EC 2.3.1.9
   acetoacetyl-CoA + CoA -> 2 acetyl-CoA  (mitochondrion)
   Genes: A0A3F2Y8B3_DEKBR

15. glycine-cleavage complex (lipoamide) (No1)
   dihydrolipoamide [mitochondrion] + NAD [mitochondrion] + 3.0899e-07 prot_A0A3F2XZK2 [cytoplasm] + 3.0899e-07 prot_A0A3F2Y5R0 [cytoplasm] + 3.0899e-07 prot_A0A3F2Y993 [cytoplasm] -> H+ [mitochondrion] + lipoamide [mitochondrion] + NADH [mitochondrion]
   Genes: A0A3F2XZK2_DEKBR and A0A3F2Y993_DEKBR and A0A3F2Y5R0_DEKBR

16. oxoglutarate dehydrogenase (lipoamide) (No1)
   2-oxoglutarate [mitochondrion] + H+ [mitochondrion] + lipoamide [mitochondrion] + 4.2801e-07 prot_A0A3F2XZK2 [cytoplasm] + 4.2801e-07 prot_A0A3F2Y5R0 [cytoplasm] + 4.2801e-07 prot_A0A3F2Y993 [cytoplasm] -> CO2 [mitochondrion] + S(8)-succinyldihydrolipoamide [mitochondrion]
   Genes: A0A3F2XZK2_DEKBR and A0A3F2Y993_DEKBR and A0A3F2Y5R0_DEKBR

17. oxoglutarate dehydrogenase (dihydrolipoamide S-succinyltransferase) (No1)
   CoA [mitochondrion] + S(8)-succinyldihydrolipoamide [mitochondrion] + 3.0899e-07 prot_A0A3F2XZK2 [cytoplasm] + 3.0899e-07 prot_A0A3F2Y5R0 [cytoplasm] + 3.0899e-07 prot_A0A3F2Y993 [cytoplasm] -> dihydrolipoamide [mitochondrion] + succinyl-CoA [mitochondrion]
   Genes: A0A3F2XZK2_DEKBR and A0A3F2Y993_DEKBR and A0A3F2Y5R0_DEKBR

Genes: A0A3F2Y8B3_DEKBR, Dekkera_bruxellensis@Seq_1901, A0A3F2Y088_DEKBR, Dekkera_bruxellensis@Seq_5334, A0A3F2Y287_DEKBR, A0A3F2XZK2_DEKBR, A0A3F2Y993_DEKBR, A0A3F2Y5R0_DEKBR, A0A3F2Y6B9_DEKBR, A0A3F2Y924_DEKBR

Subsystem: Lysine degradation